RNA processing > RNA surveillance > mRNA deadenylation-dependent decay > mRNA decay factor (PAT1)
Physcomitrium patens, MapMan bin assignment (PLAZA 5.0)

Identifier: 16.4.2.5
Parent bin: RNA processing > RNA surveillance > mRNA deadenylation-dependent decay

Genes assigned to this bin (2):
- LOC112276682 (protein PAT1 homolog)
- LOC112285643 (protein PAT1 homolog)
